uracil degradation I (reductive)

Organism: Cicer arietinum ICC4958
Source: Carietinum_icc4958Cyc enzyme list, placed on PMN pathways by enzyme name (computationally predicted pathway/genome database)

Identifier: PWY-3982
Synonyms: β-alanine biosynthesis
Pathway class: β Alanine Biosynthesis; Uracil Degradation
Linked pathways: uracil -> pyrimidine deoxyribonucleosides degradation
Evidence in the reference record: computational

Summary (from the reference record of this pathway):
General Information: Pyrimidines can be catabolized through three different pathways. The best characterized is the reductive pathway (this pathway and thymine degradation(reductive)) in which pyrimidines are reduced toβ-amino acids, CO2 and ammonia. The pathway is found in mammals, microorganisms and plants [PMID 13428755, 13416173, 8650301]. The oxidative pathway is only found in a few bacterial species and has not been characterized nearly as well. In it uracil is converted to urea and malonate via barbiturate [PMID 12981104, 14955523]. A third pathway has recently been discovered in E. coli and other bacteria, but has not been characterized yet [PMID 16540542]. β-alanine is a central component of (R)-pantothenate and γ-butyrobetaine biosynthesis. In bacteria the synthesis of β-alanine occurs through the decarboxylation of L-aspartate. This route of biosynthesis however appears to be unique to prokaryotes and absent in eukaryotes. In several plants species as well as mammals β-alanine was shown to be derived from the degradation of uracil [PMID 8650301]. Radiotracer experiments in germinating grains of Triticum sativum and whole plants of Limonium latifolium showed that uracil can be efficiently converted to the β-alanine. Experiments in Arabidopsis plants indicate that pyrimidine degradation may play an important role in re-allocating nitrogen stored in pyrimidines to general nitrogen metabolism pathways under conditions of low nitrogen [PMID 19413687]. In Arabidopsis thaliana: In Arabidopsis thaliana, at least three different enzymes have been linked to this pathway based on mutant phenotypes. Mutant plants (pyd1, pyd2, and pyd3) have increased levels of uracil and decreased release of labeled CO2 from C14-labeled uracil [PMID 19413687]. Furthermore, pyd2 and pyd3 mutants cannot survive on uracil as their sole nitrogen source indicating that these two enzymes are required for uracil catabolism. pyd1 mutants can survive on uracil and have a higher fraction of labeled uracil metabolized than the other two mutants suggesting that another may catalyze the first reaction in the pathway or that an alternative route of uracil degradation that still includes the second and and third reactions shown in this pathway [PMID 19413687]. Transcripts of all three Arabidopsis genes associated with this pathway (PYD1, 2, and 3), are up-regulated by growth under low nitrogen conditions or in the presence of high levels of uracil [PMID 19413687]. Currently, very little is known about the sub-cellular compartmentation of this pathway. But, the finding that PYD1 localizes to the plastid, PYD2 to the secretory system, and PYD3 to the cytosol indicates that this degradation pathway may be associated with more than one organelle [PMID 19413687] and that various intermediates may need to be transported during the catabolic process.

Reactions in order:
1. uracil + NADPH + H+ => 5,6-dihydrouracil + NADP+ (EC 1.3.1.2; 1.3.1.2-RXN)
   enzyme: dihydropyrimidine dehydrogenase, encoded by Ca_24691, Ca_25396, Ca_22889
2. H2O + 5,6-dihydrouracil => H+ + 3-ureidopropanoate (EC 3.5.2.2; DIHYDROPYRIMIDINASE-RXN)
   enzyme: dihydropyrimidinase, encoded by Ca_03314, Ca_03317
3. 3-ureidopropanoate + H2O + 2 H+ => β-alanine + ammonium + CO2 (EC 3.5.1.6; BETA-UREIDOPROPIONASE-RXN)
   no enzyme is linked to this step in the database

Genes (5): Ca_24691, Ca_25396, Ca_22889, Ca_03314, Ca_03317
